# Ribosome - Caenorhabditis remanei (nematode)
KEGG pathway crq03010
Organism: Caenorhabditis remanei (nematode) (Eukaryotes > Animals > other Ecdysozoa > Nematodes)
The steps and any description are KEGG's general ones. This genome's genes are matched to them by orthology.
Class: Genetic Information Processing > Translation

Genes
* GCK72_018851: hypothetical protein [K02967]
* GCK72_018337: hypothetical protein [K02988]
* GCK72_002257: hypothetical protein [K02990]
* GCK72_012880: hypothetical protein [K02992]
* GCK72_009791: hypothetical protein [K02996]
* GCK72_010965: hypothetical protein [K02946]
* GCK72_018320: hypothetical protein [K02948]
* GCK72_021950: hypothetical protein [K02950]
* GCK72_004253: hypothetical protein [K02954]
* GCK72_002557: hypothetical protein [K02956]
* GCK72_006036: hypothetical protein [K02959]
* GCK72_010713: hypothetical protein [K02961]
* GCK72_006330: hypothetical protein [K02963]
* GCK72_009815: hypothetical protein [K02963]
* GCK72_014589: hypothetical protein [K02970]
* GCK72_014811: hypothetical protein [K02981]
* GCK72_010784: hypothetical protein [K02985]
* GCK72_010091: hypothetical protein [K02984]
* GCK72_013844: hypothetical protein [K02987]
* GCK72_014059: hypothetical protein [K02989]
* GCK72_002061: hypothetical protein [K02991]
* GCK72_002344: hypothetical protein [K02993]
* GCK72_013911: hypothetical protein [K02995]
* GCK72_005410: hypothetical protein [K02997]
* GCK72_001253: hypothetical protein [K02947]
* GCK72_014144: hypothetical protein [K02949]
* GCK72_010595: hypothetical protein [K02951]
* GCK72_010730: hypothetical protein [K02953]
* GCK72_009834: hypothetical protein [K02955]
* GCK72_002518: hypothetical protein [K02958]
* GCK72_011594: hypothetical protein [K02957]
* GCK72_017381: hypothetical protein [K02960]
* GCK72_002703: hypothetical protein [K02962]
* GCK72_012866: hypothetical protein [K02964]
* GCK72_012859: hypothetical protein [K02964]
* GCK72_000554: hypothetical protein [K02966]
* GCK72_001485: hypothetical protein [K02969]
* GCK72_009827: hypothetical protein [K02971]
* GCK72_014297: hypothetical protein [K02973]
* GCK72_016304: hypothetical protein [K02974]
* GCK72_013630: hypothetical protein [K02975]
* GCK72_003588: hypothetical protein [K02976]
* GCK72_019139: hypothetical protein [K02978]
* GCK72_019387: hypothetical protein [K02983]
* GCK72_010035: hypothetical protein [K02998]
* GCK72_013999: hypothetical protein [K02863]
* GCK72_015782: hypothetical protein [K02886]
* GCK72_009977: hypothetical protein [K02906]
* GCK72_018852: hypothetical protein [K02926]
* GCK72_010417: hypothetical protein [K02935]
* GCK72_001909: hypothetical protein [K02939]
* GCK72_005035: hypothetical protein [K02864]
* GCK72_008589: hypothetical protein [K02867]
* GCK72_000148: hypothetical protein [K02871]
* GCK72_006473: hypothetical protein [K02874]
* GCK72_001219: hypothetical protein [K02876]
* GCK72_010047: hypothetical protein [K02878]
* GCK72_000931: hypothetical protein [K02879]
* GCK72_009759: hypothetical protein [K02881]
* GCK72_009750: hypothetical protein [K02881]
* GCK72_001276: hypothetical protein [K02884]
* GCK72_005795: hypothetical protein [K02887]
* GCK72_009210: hypothetical protein [K02888]
* GCK72_010436: hypothetical protein [K02890]
* GCK72_002601: hypothetical protein [K02895]
* GCK72_004678: hypothetical protein [K02899]
* GCK72_007808: hypothetical protein [K02902]
* GCK72_011454: hypothetical protein [K02907]
* GCK72_010149: hypothetical protein [K02911]
* GCK72_017658: hypothetical protein [K02913]
* GCK72_009698: hypothetical protein [K02916]
* GCK72_009534: hypothetical protein [K02919]
* GCK72_008808: hypothetical protein [K02925]
* GCK72_001211: hypothetical protein [K02930]
* GCK72_004936: hypothetical protein [K02932]
* GCK72_009819: hypothetical protein [K02934]
* GCK72_000822: hypothetical protein [K02937]
* GCK72_014631: hypothetical protein [K02936]
* GCK72_021855: hypothetical protein [K02938]
* GCK72_008997: hypothetical protein [K02940]
* GCK72_005091: hypothetical protein [K02866]
* GCK72_000866: hypothetical protein [K02865]
* GCK72_000878: hypothetical protein [K02865]
* GCK72_023974: hypothetical protein [K02868]
* GCK72_020053: hypothetical protein [K02868]
* GCK72_014517: hypothetical protein [K02870]
* GCK72_002181: hypothetical protein [K02873]
* GCK72_009694: hypothetical protein [K02872]
* GCK72_000576: hypothetical protein [K02875]
* GCK72_015117: hypothetical protein [K02877]
* GCK72_002003: hypothetical protein [K02880]
* GCK72_013153: hypothetical protein [K02883]
* GCK72_014575: hypothetical protein [K02882]
* GCK72_009757: hypothetical protein [K02889]
* GCK72_009748: hypothetical protein [K02889]
* GCK72_005938: hypothetical protein [K02891]
* GCK72_010604: hypothetical protein [K02894]
* GCK72_000994: hypothetical protein [K02893]
* GCK72_000562: hypothetical protein [K02896]
* GCK72_001252: hypothetical protein [K02896]
* GCK72_004919: hypothetical protein [K02898]
* GCK72_001074: hypothetical protein [K02900]
* GCK72_018388: hypothetical protein [K02903]
* GCK72_002368: hypothetical protein [K02908]
* GCK72_003596: hypothetical protein [K02910]
* GCK72_005655: hypothetical protein [K02912]
* GCK72_014272: hypothetical protein [K02915]
* GCK72_009113: hypothetical protein [K02918]
* GCK72_006423: hypothetical protein [K02917]
* GCK72_009833: hypothetical protein [K02920]
* GCK72_004624: hypothetical protein [K02922]
* GCK72_006643: hypothetical protein [K02921]
* GCK72_019599: hypothetical protein [K02923]
* GCK72_025452: hypothetical protein [K02927]
* GCK72_005418: hypothetical protein [K02929]
* GCK72_002409: hypothetical protein [K02941]
* GCK72_001076: hypothetical protein [K02942]
* GCK72_013286: hypothetical protein [K02943]
* GCK72_013287: hypothetical protein [K02943]
* GCK72_014537: hypothetical protein [K02943]
* GCK72_001878: hypothetical protein [K02943]
